A KEGG organism pathway
Organism: Gloeocapsa sp. PCC 7428 (Prokaryotes > Bacteria > Cyanobacteriota > Gloeocapsa)
The steps and any description are KEGG's general ones. This genome's genes are matched to them by orthology.

Reactions:
Dolichyl phosphate D-mannose + [Protein]-L-serine <=> Dolichyl phosphate + G13027 (R07620, EC 2.4.1.109). Catalysed by dolichyl-phosphate-mannose-protein mannosyltransferase: Glo7428_0398.

The pathway described above: Other types of O-glycan biosynthesis - Gloeocapsa sp. PCC 7428
KEGG pathway glp00514
Class: Metabolism > Glycan biosynthesis and metabolism

O-linked glycosylation is the attachment of monosaccharides to the hydroxyl groups of amino acids, mostly serine and threonine, and is found in eukaryotes, archaea and bacteria. O-glycans exhibit diverse types of modifications where the innermost monosaccharide is N-acetylgalactosamine (map00512), mannose in mammals (map00515), and others (this map) including N-acetylglucosamine, fucose, glucose, galactose, mannose in yeast and arabinose in plants.
